Carbohydrate-active enzymes of one genome, by CAZy family (locus or protein name [GenBank protein]).
Glycoside Hydrolases (GH) in 26 proteins; GlycosylTransferases (GT) in 48 proteins; Carbohydrate Esterases (CE) in 3 proteins; Carbohydrate-Binding Modules (CBM) in 3 proteins

GH3
  N1037_13920 (NagZ) [UWS78367.1]
GH13
  N1037_08380 [UWS81014.1]
GH23
  N1037_18475 [UWS79215.1]
  N1037_06835 [UWS80725.1]
  N1037_11020 [UWS77824.1]
  N1037_13120 [UWS81359.1]
  N1037_20670 [UWS81670.1]
  N1037_19915 [UWS81541.1]
  N1037_19890 [UWS81536.1]
  N1037_22990 [UWS82118.1]
  N1037_20645 [UWS81665.1]
  N1037_22970 [UWS82087.1]
GH24
  N1037_13155 [UWS78232.1]
  N1037_08740 [UWS81082.1]
  N1037_11870 [UWS77986.1]
GH25
  N1037_03815 [UWS80165.1]
GH102
  N1037_00910 [UWS79608.1]
GH103
  N1037_02900 [UWS79991.1]
  N1037_22430 [UWS81876.1]
  N1037_10915 [UWS77809.1]
  N1037_22410 [UWS81872.1]
GH108
  N1037_14620 [UWS78499.1]
  N1037_17825 [UWS79097.1]
GH186
  N1037_10270 [UWS77687.1]
GHnc
  N1037_01555 [UWS79733.1]
  N1037_16800 [UWS78903.1]
GT1
  N1037_17440 [UWS79024.1]
  N1037_17460 [UWS79028.1]
GT2
  N1037_06375 [UWS80637.1]
  N1037_21555 [UWS81804.1]
  N1037_07070 [UWS80768.1]
  N1037_21615 [UWS81816.1]
  N1037_10265 (MdoH) [UWS81349.1]
  N1037_17690 [UWS79071.1]
  N1037_21860 [UWS81773.1]
  N1037_15855 [UWS81375.1]
  N1037_21385 [UWS81774.1]
  N1037_21625 [UWS81818.1]
  N1037_06395 [UWS80640.1]
  N1037_21535 [UWS81800.1]
  N1037_06350 [UWS80632.1]
  N1037_14880 [UWS78548.1]
  N1037_21630 [UWS81819.1]
GT4
  N1037_17450 [UWS79026.1]
  N1037_06345 [UWS80631.1]
  N1037_09255 [UWS81177.1]
  N1037_16655 [UWS78880.1]
  N1037_21515 [UWS81796.1]
  N1037_17445 [UWS79025.1]
  N1037_12425 [UWS78092.1]
GT4+GT2+GT4
  N1037_21590 [UWS81811.1]
GT11
  N1037_19645 [UWS79427.1]
GT14
  N1037_00515 [UWS79532.1]
  N1037_18710 [UWS79261.1]
GT19
  N1037_11125 (LpxB) [UWS77844.1]
GT25
  N1037_19615 [UWS79421.1]
GT26
  N1037_06390 [UWS80639.1]
GT28
  N1037_08980 [UWS81124.1]
GT30
  N1037_09260 [UWS81178.1]
  N1037_01420 [UWS79706.1]
GT41
  N1037_12725 [UWS78149.1]
  N1037_03210 [UWS80050.1]
GT51
  N1037_00425 (MtgA) [UWS79515.1]
  N1037_15505 [UWS78666.1]
  N1037_18655 [UWS79250.1]
  N1037_01970 (PbpC) [UWS79810.1]
GT81
  N1037_08385 [UWS81015.1]
GT107+GT107
  N1037_08175 [UWS80975.1]
GT119
  N1037_05375 (RodA) [UWS80455.1]
  N1037_08975 (FtsW) [UWS81123.1]
GTnc
  N1037_09645 [UWS81248.1]
  N1037_09655 [UWS81250.1]
  N1037_16305 [UWS78815.1]
CE4
  N1037_06430 (PuuE) [UWS80647.1]
CE9
  N1037_05210 (NagA) [UWS80424.1]
CE11
  N1037_09035 (LpxC) [UWS81134.1]
CBM50
  N1037_22760 [UWS81959.1]
  N1037_10745 [UWS77776.1]
CBM50+CBM50
  N1037_09550 [UWS81232.1]

This is Phaeobacter sp. G2 isolate G2.